5-phospho-alpha-D-ribose 1-diphosphate biosynthesis in Leptospira koniambonensis

Class: Metabolic intermediate biosynthesis. Proteins placed by automatic annotation (unreviewed entries).

Sub-pathway: 5-phospho-alpha-D-ribose 1-diphosphate from D-ribose 5-phosphate (route I)
Step 1 of 1: ribose-phosphate diphosphokinase (EC 2.7.6.1). Genes: prs (EHQ52_09755, A0A4V6QLU3)
  D-ribose 5-phosphate + ATP = 5-phospho-alpha-D-ribose 1-diphosphate + AMP + H(+) [RHEA:15609]
